Organism: SAR202 cluster bacterium JH1073, genome GCA_029593915.1 (Chloroflexota); 3 of 3 orthologous groups of one pathway present.

- ThrB, Homoserine kinase (COG0083; EC 2.7.1.39): GKO48_01275 (WFG38293.1, 301 aa)
  L-homoserine + ATP = O-phospho-L-homoserine + ADP + H(+)
- SrkA, Homoserine kinase (COG2334; EC 2.7.1.39): GKO48_02095 (WFG38444.1, 317 aa)
  L-homoserine + ATP = O-phospho-L-homoserine + ADP + H(+)
- ThrC, Threonine synthase (COG0498; EC 4.2.3.1): GKO48_05740 (WFG39140.1, 400 aa), GKO48_06135 (WFG39213.1, 367 aa), GKO48_06840 (WFG39346.1, 409 aa), GKO48_10985 (WFG40799.1, 352 aa)
  O-phospho-L-homoserine + H2O = L-threonine + phosphate

Pathway or system: Threonine biosynthesis.
